L-valine biosynthesis in Subtercola boreus

Class: Amino-acid biosynthesis. Proteins placed by automatic annotation (unreviewed entries).

Sub-pathway: L-valine from pyruvate
Step 1 of 4: acetolactate synthase (EC 2.2.1.6). Genes: B7R54_04040 (A0A3E0VEX2), B7R54_04035 (A0A3E0VFR3)
  2 pyruvate + H(+) = (2S)-2-acetolactate + CO2 [RHEA:25249]
Step 2 of 4: ketol-acid reductoisomerase (NADP(+)) (EC 1.1.1.86); ketol-acid reductoisomerase [NAD(P)(+)] (EC 1.1.1.383). Genes: ilvC (B7R54_04045, A0A3E0VHZ6)
  (2R)-2,3-dihydroxy-3-methylbutanoate + NADP(+) = (2S)-2-acetolactate + NADPH + H(+) [RHEA:22068]
  (2R,3R)-2,3-dihydroxy-3-methylpentanoate + NADP(+) = (S)-2-ethyl-2-hydroxy-3-oxobutanoate + NADPH + H(+) [RHEA:13493]
Step 3 of 4: dihydroxy-acid dehydratase (EC 4.2.1.9). Genes: ilvD (B7R54_04030, A0A3E0VEY3)
  (2R,3R)-2,3-dihydroxy-3-methylpentanoate = (S)-3-methyl-2-oxopentanoate + H2O [RHEA:27694]
  (2R)-2,3-dihydroxy-3-methylbutanoate = 3-methyl-2-oxobutanoate + H2O [RHEA:24809]
Step 4 of 4: branched-chain-amino-acid transaminase (EC 2.6.1.42). Genes: B7R54_04090 (A0A3E0VEY2)
  L-leucine + 2-oxoglutarate = 4-methyl-2-oxopentanoate + L-glutamate [RHEA:18321]
  L-isoleucine + 2-oxoglutarate = (S)-3-methyl-2-oxopentanoate + L-glutamate [RHEA:24801]
  L-valine + 2-oxoglutarate = 3-methyl-2-oxobutanoate + L-glutamate [RHEA:24813]
